Organism: Streptomyces reniochalinae. Proteins placed by automatic annotation (unreviewed entries).

Sub-pathway: 2,5-dioxopentanoate from D-glucarate
Step 2 of 2: 5-dehydro-4-deoxyglucarate dehydratase (EC 4.2.1.41). Genes: kdgD (DQ392_17385, A0A367EI38), DQ392_16325 (A0A367EJS3)
  5-dehydro-4-deoxy-D-glucarate + H(+) = 2,5-dioxopentanoate + CO2 + H2O [RHEA:24608]

Pathway: D-glucarate degradation (carbohydrate acid metabolism) in Streptomyces reniochalinae.
